# Porphyrin metabolism - Candidatus Formimonas warabiya
KEGG pathway fwa00860
Organism: Candidatus Formimonas warabiya (Prokaryotes > Bacteria > Clostridia > Formimonas)
Derived from the reference map by orthology, which does not show that the pathway is active here.
Class: Metabolism > Metabolism of cofactors and vitamins

Cobalamin biosynthesis, cobyrinate a,c-diamide => cobalamin (module M00122, complete in this genome)
1) Cob(II)yrinate a,c diamide => Adenosyl cobyrinate a,c diamide. 2 ATP + 2 Cob(II)yrinate a,c diamide + [Reduced NADPH---hemoprotein reductase] <=> 2 Triphosphate + 2 Adenosyl cobyrinate a,c diamide + [Oxidized NADPH---hemoprotein reductase] (R12184, EC 2.5.1.17). Catalysed by cob(I)alamin adenosyltransferase: DCMF_04250, DCMF_12720, DCMF_24880, DCMF_24980.
2) Adenosyl cobyrinate a,c diamide => Adenosyl cobyrinate hexaamide. Adenosyl cobyrinate a,c diamide + 4 L-Glutamine + 4 ATP + 4 H2O <=> Adenosyl cobyrinate hexaamide + 4 L-Glutamate + 4 Orthophosphate + 4 ADP (R05225, EC 6.3.5.10). Catalysed by adenosylcobyric acid synthase: DCMF_28225.
3) Adenosyl cobyrinate hexaamide => Adenosyl cobinamide. ATP + Adenosyl cobyrinate hexaamide + (R)-1-Aminopropan-2-ol <=> ADP + Orthophosphate + Adenosyl cobinamide (R07302, EC 6.3.1.10). Catalysed by adenosylcobinamide-phosphate synthase: DCMF_28230.
4) Adenosyl cobinamide => Adenosyl cobinamide phosphate. Adenosyl cobinamide + ATP <=> Adenosyl cobinamide phosphate + ADP (R05221, EC 2.7.1.156). Catalysed by adenosylcobinamide kinase / adenosylcobinamide-phosphate guanylyltransferase: DCMF_28215. Alternatively: Adenosyl cobinamide + GTP <=> Adenosyl cobinamide phosphate + GDP (R06558, EC 2.7.1.156). Catalysed by adenosylcobinamide kinase / adenosylcobinamide-phosphate guanylyltransferase: DCMF_28215.
  Alternative to steps 3-4: Adenosyl cobyrinate hexaamide => Adenosyl cobinamide phosphate. Adenosyl cobyrinate hexaamide + D-1-Aminopropan-2-ol O-phosphate + ATP <=> Adenosyl cobinamide phosphate + ADP + Orthophosphate (R06529, EC 6.3.1.10). Catalysed by adenosylcobinamide-phosphate synthase: DCMF_28230.
5) Adenosyl cobinamide phosphate => Adenosine-GDP-cobinamide. Adenosyl cobinamide phosphate + GTP <=> Adenosine-GDP-cobinamide + Diphosphate (R05222, EC 2.7.7.62). Catalysed by adenosylcobinamide kinase / adenosylcobinamide-phosphate guanylyltransferase: DCMF_28215.
6) New starting compound: Dimethylbenzimidazole => N1-(5-Phospho-alpha-D-ribosyl)-5,6-dimethylbenzimidazole. Nicotinate D-ribonucleotide + Dimethylbenzimidazole <=> Nicotinate + N1-(5-Phospho-alpha-D-ribosyl)-5,6-dimethylbenzimidazole + H+ (R04148, EC 2.4.2.21). Catalysed by nicotinate-nucleotide--dimethylbenzimidazole phosphoribosyltransferase: DCMF_28210.
7) N1-(5-Phospho-alpha-D-ribosyl)-5,6-dimethylbenzimidazole => alpha-Ribazole. N1-(5-Phospho-alpha-D-ribosyl)-5,6-dimethylbenzimidazole + H2O <=> alpha-Ribazole + Orthophosphate (R04594, EC 3.1.3.73). Catalysed by alpha-ribazole phosphatase: DCMF_14130, DCMF_28220.
8) Adenosine-GDP-cobinamide + alpha-Ribazole => Cobamide coenzyme. Cobamide coenzyme + GMP <=> Adenosine-GDP-cobinamide + alpha-Ribazole (R05223, EC 2.7.8.26). Catalysed by adenosylcobinamide-GDP ribazoletransferase: DCMF_05050.

Cobalamin biosynthesis, anaerobic, uroporphyrinogen III => sirohydrochlorin => cobyrinate a,c-diamide (module M00924, partly present)
1) Uroporphyrinogen III => Precorrin 2. 2 S-Adenosyl-L-methionine + Uroporphyrinogen III <=> 2 S-Adenosyl-L-homocysteine + Precorrin 2 (R03194, EC 2.1.1.107). Catalysed by uroporphyrinogen III methyltransferase / synthase: DCMF_28125.
2) Precorrin 2 => Sirohydrochlorin. Precorrin 2 + NAD+ <=> Sirohydrochlorin + NADH + H+ (R03947, EC 1.3.1.76). Catalysed by precorrin-2 dehydrogenase: DCMF_28120.
3) Sirohydrochlorin => Cobalt-sirohydrochlorin. Reaction R05807. No gene is listed for this step.
4) Cobalt-sirohydrochlorin => Cobalt-factor III. Cobalt-sirohydrochlorin + S-Adenosyl-L-methionine <=> Cobalt-factor III + S-Adenosyl-L-homocysteine (R05808, EC 2.1.1.151). Catalysed by precorrin-2/cobalt-factor-2 C20-methyltransferase: DCMF_28265.
5) Cobalt-factor III => Cobalt-precorrin 4. S-Adenosyl-L-methionine + Cobalt-factor III + Reduced acceptor <=> S-Adenosyl-L-homocysteine + Cobalt-precorrin 4 + Acceptor (R11580, EC 2.1.1.272). Catalysed by precorrin-3B C17-methyltransferase / cobalt-factor III methyltransferase: DCMF_28280.
6) Cobalt-precorrin 4 => Cobalt-precorrin 5A. Cobalt-precorrin 4 + S-Adenosyl-L-methionine <=> Cobalt-precorrin 5A + S-Adenosyl-L-homocysteine (R05810, EC 2.1.1.271). Catalysed by precorrin-4/cobalt-precorrin-4 C11-methyltransferase: DCMF_28270.
7) Cobalt-precorrin 5A => Cobalt-precorrin 5B. Cobalt-precorrin 5A + H2O <=> Cobalt-precorrin 5B + Acetaldehyde (R07772, EC 3.7.1.12). Catalysed by cobalt-precorrin 5A hydrolase: DCMF_28275.
8) Cobalt-precorrin 5B => Cobalt-precorrin 6. Cobalt-precorrin 5B + S-Adenosyl-L-methionine <=> Cobalt-precorrin 6 + S-Adenosyl-L-homocysteine (R07773, EC 2.1.1.195). Catalysed by cobalt-precorrin-5B (C1)-methyltransferase: DCMF_28250.
9) Cobalt-precorrin 6 => Cobalt-dihydro-precorrin 6. Cobalt-precorrin 6 + NADH + H+ <=> Cobalt-dihydro-precorrin 6 + NAD+ (R05812, EC 1.3.1.106). Catalysed by precorrin-6A/cobalt-precorrin-6A reductase: DCMF_28285.
10) Cobalt-dihydro-precorrin 6 => Cobalt-precorrin 7. Cobalt-dihydro-precorrin 6 + S-Adenosyl-L-methionine <=> Cobalt-precorrin 7 + S-Adenosyl-L-homocysteine + CO2 (R07774, EC 2.1.1.196). Catalysed by cobalt-precorrin-6B (C15)-methyltransferase: DCMF_28260.
11) Cobalt-precorrin 7 => Cobalt-precorrin 8. Cobalt-precorrin 7 + S-Adenosyl-L-methionine <=> Cobalt-precorrin 8 + S-Adenosyl-L-homocysteine (R07775, EC 2.1.1.289). Catalysed by cobalt-precorrin-7 (C5)-methyltransferase: DCMF_28255.
12) Cobalt-precorrin 8 <=> Cobyrinate (R05814, EC 5.4.99.60). Catalysed by precorrin-8X/cobalt-precorrin-8 methylmutase: DCMF_28245.
13) Cobyrinate => Cob(II)yrinate a,c diamide. Cobyrinate + 2 L-Glutamine + 2 ATP + 2 H2O <=> Cob(II)yrinate a,c diamide + 2 L-Glutamate + 2 ADP + 2 Orthophosphate (R05815, EC 6.3.5.11). Catalysed by cobyrinic acid a,c-diamide synthase: DCMF_23770, DCMF_28240.

Heme biosynthesis, plants and bacteria, glutamate => heme (module M00121, partly present)
1) L-Glutamate => L-Glutamyl-tRNA(Glu). tRNA(Glu) + L-Glutamate + ATP <=> L-Glutamyl-tRNA(Glu) + Diphosphate + AMP (R05578, EC 6.1.1.17). Catalysed by glutamyl-tRNA synthetase: DCMF_16465.
2) L-Glutamyl-tRNA(Glu) => (S)-4-Amino-5-oxopentanoate. L-Glutamyl-tRNA(Glu) + NADPH + H+ <=> (S)-4-Amino-5-oxopentanoate + tRNA(Glu) + NADP+ (R04109, EC 1.2.1.70). Catalysed by glutamyl-tRNA reductase: DCMF_06470, DCMF_28115.
3) (S)-4-Amino-5-oxopentanoate => 5-Aminolevulinate. 5-Aminolevulinate <=> (S)-4-Amino-5-oxopentanoate (R02272, EC 5.4.3.8). Catalysed by glutamate-1-semialdehyde 2,1-aminomutase: DCMF_06450, DCMF_21110.
4) 5-Aminolevulinate => Porphobilinogen. 2 5-Aminolevulinate <=> Porphobilinogen + 2 H2O (R00036, EC 4.2.1.24). Catalysed by porphobilinogen synthase: DCMF_06460.
5) Porphobilinogen => Hydroxymethylbilane. 4 Porphobilinogen + H2O <=> Hydroxymethylbilane + 4 Ammonia (R00084, EC 2.5.1.61). Catalysed by hydroxymethylbilane synthase: DCMF_06465.
6) Hydroxymethylbilane => Uroporphyrinogen III. Hydroxymethylbilane <=> Uroporphyrinogen III + H2O (R03165, EC 4.2.1.75). Catalysed by uroporphyrinogen III methyltransferase / synthase: DCMF_28125.
7) Uroporphyrinogen III => Coproporphyrinogen III. Uroporphyrinogen III <=> Coproporphyrinogen III + 4 CO2 (R03197, EC 4.1.1.37). Catalysed by uroporphyrinogen decarboxylase: DCMF_06010, DCMF_13840, DCMF_14815, DCMF_24065, DCMF_26290, DCMF_26305.
8) Coproporphyrinogen III => Protoporphyrinogen IX. Reaction R03220 or R06895. No gene is listed for this step.
9) Protoporphyrinogen IX => Protoporphyrin. Protoporphyrinogen IX + 3 Oxygen <=> Protoporphyrin + 3 Hydrogen peroxide (R03222, EC 1.3.3.4). Catalysed by protoporphyrinogen/coproporphyrinogen III oxidase: DCMF_13830. Alternatively: Protoporphyrinogen IX + 3 Quinone <=> Protoporphyrin + 3 Hydroquinone (R09489, EC 1.3.5.3). Catalysed by menaquinone-dependent protoporphyrinogen oxidase: DCMF_19005.
10) Protoporphyrin => Heme. Protoporphyrin + Fe2+ <=> Heme + 2 H+ (R00310, EC 4.98.1.1). Catalysed by protoporphyrin/coproporphyrin ferrochelatase: DCMF_13835.

Heme biosynthesis, bacteria, glutamyl-tRNA => coproporphyrin III => heme (module M00926, partly present)
1) L-Glutamyl-tRNA(Glu) => (S)-4-Amino-5-oxopentanoate. Reaction R04109 (DCMF_06470, DCMF_28115), as in step 2 of module M00121.
2) (S)-4-Amino-5-oxopentanoate => 5-Aminolevulinate. Reaction R02272 (DCMF_06450, DCMF_21110), as in step 3 of module M00121.
3) 5-Aminolevulinate => Porphobilinogen. Reaction R00036 (DCMF_06460), as in step 4 of module M00121.
4) Porphobilinogen => Hydroxymethylbilane. Reaction R00084 (DCMF_06465), as in step 5 of module M00121.
5) Hydroxymethylbilane => Uroporphyrinogen III. Reaction R03165 (DCMF_28125), as in step 6 of module M00121.
6) Uroporphyrinogen III => Coproporphyrinogen III. Reaction R03197 (DCMF_06010, DCMF_13840, DCMF_14815, DCMF_24065, DCMF_26290, DCMF_26305), as in step 7 of module M00121.
7) Coproporphyrinogen III => Coproporphyrin III. Coproporphyrinogen III + 3 Oxygen <=> Coproporphyrin III + 3 Hydrogen peroxide (R04178, EC 1.3.3.15). Catalysed by protoporphyrinogen/coproporphyrinogen III oxidase: DCMF_13830.
8) Coproporphyrin III => Fe-coproporphyrin III. Fe-coproporphyrin III + 2 H+ <=> Coproporphyrin III + Fe2+ (R11329, EC 4.99.1.9). Catalysed by protoporphyrin/coproporphyrin ferrochelatase: DCMF_13835.
9) Fe-coproporphyrin III => Heme. Reaction R11522. No gene is listed for this step.

Cobalamin biosynthesis, aerobic, uroporphyrinogen III => precorrin 2 => cobyrinate a,c-diamide (module M00925, partly present)
1) Uroporphyrinogen III => Precorrin 2. Reaction R03194 (DCMF_28125), as in step 1 of module M00924.
2) Precorrin 2 => Precorrin 3A. S-Adenosyl-L-methionine + Precorrin 2 <=> S-Adenosyl-L-homocysteine + Precorrin 3A + H+ (R03948, EC 2.1.1.130). Catalysed by precorrin-2/cobalt-factor-2 C20-methyltransferase: DCMF_28265.
3) Precorrin 3A => Precorrin 3B. Reaction R05217. No gene is listed for this step.
4) Precorrin 3B => Precorrin 4. S-Adenosyl-L-methionine + Precorrin 3B <=> S-Adenosyl-L-homocysteine + Precorrin 4 (R05180, EC 2.1.1.131). Catalysed by precorrin-3B C17-methyltransferase / cobalt-factor III methyltransferase: DCMF_28280.
5) Precorrin 4 => Precorrin 5. S-Adenosyl-L-methionine + Precorrin 4 <=> S-Adenosyl-L-homocysteine + Precorrin 5 (R05181, EC 2.1.1.133). Catalysed by precorrin-4/cobalt-precorrin-4 C11-methyltransferase: DCMF_28270.
6) Precorrin 5 => Precorrin 6X. Reaction R05219. No gene is listed for this step.
7) Precorrin 6X => Precorrin 6Y. Precorrin 6Y + NADP+ <=> Precorrin 6X + NADPH + H+ (R05150, EC 1.3.1.54). Catalysed by precorrin-6A/cobalt-precorrin-6A reductase: DCMF_28285.
8) Precorrin 6Y => Precorrin 8X. Reaction R05149. No gene is listed for this step.
9) Precorrin 8X <=> Hydrogenobyrinate (R05177, EC 5.4.99.61). Catalysed by precorrin-8X/cobalt-precorrin-8 methylmutase: DCMF_28245.
10) Hydrogenobyrinate => Hydrogenobyrinate a,c diamide. Hydrogenobyrinate + 2 L-Glutamine + 2 ATP + 2 H2O <=> Hydrogenobyrinate a,c diamide + 2 Orthophosphate + 2 L-Glutamate + 2 ADP (R05224, EC 6.3.5.9). Catalysed by cobyrinic acid a,c-diamide synthase: DCMF_23770, DCMF_28240.
11) Hydrogenobyrinate a,c diamide => Cob(II)yrinate a,c diamide. Reaction R05227. No gene is listed for this step.

Further reactions
  Fe-coproporphyrin III => Heme. Fe-coproporphyrin III + 2 S-Adenosyl-L-methionine <=> Heme + 2 CO2 + 2 5'-Deoxyadenosine + 2 L-Methionine (R12002, EC 1.3.98.6). Catalysed by AdoMet-dependent heme synthase: DCMF_06455, DCMF_27220.
  Cob(I)yrinate a,c diamide => Adenosyl cobyrinate a,c diamide. Cob(I)yrinate a,c diamide + ATP <=> Adenosyl cobyrinate a,c diamide + Triphosphate (R05220, EC 2.5.1.17). Catalysed by cob(I)alamin adenosyltransferase: DCMF_04250, DCMF_12720, DCMF_24880, DCMF_24980.
  Uroporphyrinogen I => Coproporphyrinogen I. Uroporphyrinogen I <=> Coproporphyrinogen I + 4 CO2 (R04972, EC 4.1.1.37). Catalysed by uroporphyrinogen decarboxylase: DCMF_06010, DCMF_13840, DCMF_14815, DCMF_24065, DCMF_26290, DCMF_26305.
  Fe2+ => Fe3+. Oxygen + 4 Fe2+ + 4 H+ <=> 4 Fe3+ + 2 H2O (R00078, EC 1.16.3.1). Catalysed by bacterioferritin: DCMF_23625.
  Adenosyl cobinamide => Adenosyl cobyrinate hexaamide. Adenosyl cobyrinate hexaamide + (R)-1-Aminopropan-2-ol <=> Adenosyl cobinamide + H2O (R05226, EC 3.5.1.90). Catalysed by adenosylcobinamide hydrolase: DCMF_24995, DCMF_25050.
  Cob(I)alamin => Cobamide coenzyme. ATP + Cob(I)alamin <=> Triphosphate + Cobamide coenzyme (R01492, EC 2.5.1.154, 2.5.1.17). Catalysed by ethanolamine utilization cobalamin adenosyltransferase: DCMF_11560; cob(I)alamin adenosyltransferase: DCMF_04250, DCMF_12720, DCMF_24880, DCMF_24980.
  L-Threonine O-3-phosphate => D-1-Aminopropan-2-ol O-phosphate. L-Threonine O-3-phosphate <=> D-1-Aminopropan-2-ol O-phosphate + CO2 (R06530, EC 4.1.1.81). Catalysed by threonine-phosphate decarboxylase: DCMF_28235.
  Cobinamide => Adenosyl cobinamide. ATP + Cobinamide <=> Triphosphate + Adenosyl cobinamide (R07268, EC 2.5.1.17). Catalysed by cob(I)alamin adenosyltransferase: DCMF_04250, DCMF_12720, DCMF_24880, DCMF_24980.
  5-Hydroxybenzimidazole => 5-Methoxybenzimidazole. S-Adenosyl-L-methionine + 5-Hydroxybenzimidazole <=> S-Adenosyl-L-homocysteine + 5-Methoxybenzimidazole (R12854, EC 2.1.1.405). Catalysed by 5-hydroxybenzimidazole ribotide O-methyltransferase: DCMF_02590.

Modules complete in this genome
  Cobalamin biosynthesis, cobyrinate a,c-diamide => cobalamin (M00122)
